Pathway: Inositol phosphate metabolism - Brevibacillus formosus
KEGG pathway bfm00562
Organism: Brevibacillus formosus (Prokaryotes > Bacteria > Bacilli > Brevibacillus)
Derived from the reference map by orthology, which does not show that the pathway is active here.
Class: Metabolism > Carbohydrate metabolism

## Reactions
1D-myo-Inositol 3-phosphate => myo-Inositol. 1D-myo-Inositol 3-phosphate + H2O <=> myo-Inositol + Orthophosphate (R01187, EC 3.1.3.25). Catalysed by myo-inositol-1(or 4)-monophosphatase: BP422_00935, BP422_17080, BP422_17305.
Inositol 1-phosphate => myo-Inositol. Inositol 1-phosphate + H2O <=> myo-Inositol + Orthophosphate (R01185, EC 3.1.3.25). Catalysed by myo-inositol-1(or 4)-monophosphatase: BP422_00935, BP422_17080, BP422_17305.
3-Oxopropanoate => Acetyl-CoA. 3-Oxopropanoate + CoA + NAD+ <=> Acetyl-CoA + CO2 + NADH + H+ (R00705, EC 1.2.1.18, 1.2.1.27). Catalysed by malonate-semialdehyde dehydrogenase (acetylating) / methylmalonate-semialdehyde dehydrogenase: BP422_11360.
3-Oxopropanoate => Acetyl-CoA. 3-Oxopropanoate + CoA + NADP+ <=> Acetyl-CoA + CO2 + NADPH + H+ (R00706, EC 1.2.1.18). Catalysed by malonate-semialdehyde dehydrogenase (acetylating) / methylmalonate-semialdehyde dehydrogenase: BP422_11360.
Glycerone phosphate => D-Glyceraldehyde 3-phosphate. D-Glyceraldehyde 3-phosphate <=> Glycerone phosphate (R01015, EC 5.3.1.1). Catalysed by triosephosphate isomerase (TIM): BP422_22175.
myo-Inositol 4-phosphate => myo-Inositol. myo-Inositol 4-phosphate + H2O <=> myo-Inositol + Orthophosphate (R01186, EC 3.1.3.25). Catalysed by myo-inositol-1(or 4)-monophosphatase: BP422_00935, BP422_17080, BP422_17305.
scyllo-Inositol <=> 2,4,6/3,5-Pentahydroxycyclohexanone. scyllo-Inositol + NADP+ <=> 2,4,6/3,5-Pentahydroxycyclohexanone + NADPH + H+ (R09954, EC 1.1.1.-). Catalysed by scyllo-inositol 2-dehydrogenase (NADP+): BP422_14145.

## Compounds on the reference map, across all species
Acetyl-CoA; D-Glucose 6-phosphate; Glycerone phosphate; D-Glyceraldehyde 3-phosphate; myo-Inositol; D-Glucuronate; 3-Oxopropanoate; D-Tagaturonate; 1,2-Diacyl-sn-glycerol; 2,4,6/3,5-Pentahydroxycyclohexanone; Inositol 1-phosphate; 1-Phosphatidyl-D-myo-inositol; Phytic acid; 1D-myo-Inositol 1,4-bisphosphate; 1D-myo-Inositol 1,3,4-trisphosphate; D-myo-Inositol 1,4,5-trisphosphate; 1D-myo-Inositol 1,3,4,5-tetrakisphosphate; 1-Phosphatidyl-1D-myo-inositol 4-phosphate; 1D-myo-Inositol 1,3,4,5,6-pentakisphosphate; myo-Inositol 4-phosphate; D-Bornesitol; L-Bornesitol; 1D-myo-Inositol 3-phosphate; D-myo-Inositol 1,3-bisphosphate; D-myo-Inositol 3,4-bisphosphate; 3D-3,5/4-Trihydroxycyclohexane-1,2-dione; 1D-myo-Inositol 1,3,4,6-tetrakisphosphate; 1D-myo-Inositol 3,4,5,6-tetrakisphosphate; 1-Phosphatidyl-1D-myo-inositol 3-phosphate; D-myo-Inositol 1,2,4,5,6-pentakisphosphate; Inositol 1,2,3,5,6-pentakisphosphate; 1-Phosphatidyl-D-myo-inositol 4,5-bisphosphate; Phosphatidylinositol-3,4,5-trisphosphate; scyllo-Inositol; 2-Deoxy-5-keto-D-gluconic acid; 2-Deoxy-5-keto-D-gluconic acid 6-phosphate; 1-Diphosinositol pentakisphosphate; 5-PP-InsP5; 1-Phosphatidyl-1D-myo-inositol 3,4-bisphosphate; 1D-myo-Inositol 1,4,5,6-tetrakisphosphate; 1-Phosphatidyl-1D-myo-inositol 3,5-bisphosphate; 1-Phosphatidyl-1D-myo-inositol 5-phosphate; 5-Deoxy-D-glucuronate; CDP-1L-myo-inositol; Bis(1L-myo-inositol)-3,1'-phosphate 1-phosphate; 1D-chiro-Inositol; 1-Keto-D-chiro-inositol; 1D-myo-Inositol 1,5-bis(diphosphate) 2,3,4,6-tetrakisphosphate; 3-Dehydro-scyllo-inosose; 5-Dehydro-L-gluconate

## Related pathways
Glycolysis / Gluconeogenesis; Citrate cycle (TCA cycle); Pentose and glucuronate interconversions; Glycerophospholipid metabolism
